Peptide metabolism in Bacteroides cellulosilyticus ERR2221262
Subsystem of AGORA2 Bacteroides cellulosilyticus ERR2221262, a genome-scale metabolic model of Bacteroides cellulosilyticus ERR2221262, version 2.01. It holds 18 reactions and 5 genes.

- L-alanyl-L-aspartate + H2O ⇌ L-alanine + L-aspartate in the cytosol. Hydrolysis of L-alanyl-L-aspartate (EC 3.4.11.23), encoded by (ERR2221262.contigs.RAST.CDS.2120 or ERR2221262.contigs.RAST.CDS.3674) or (ERR2221262.contigs.RAST.CDS.624 or ERR2221262.contigs.RAST.CDS.1071) or ERR2221262.contigs.RAST.CDS.2984. MetaNetX MNXR63966.
- L-alanyl-L-glutamine + H2O ⇌ L-alanine + L-glutamine in the cytosol. Hydrolysis of L-alanyl-L-glutamine (EC 3.4.11.23), encoded by (ERR2221262.contigs.RAST.CDS.2120 or ERR2221262.contigs.RAST.CDS.3674) or (ERR2221262.contigs.RAST.CDS.624 or ERR2221262.contigs.RAST.CDS.1071) or ERR2221262.contigs.RAST.CDS.2984. MetaNetX MNXR63967.
- L-alanyl-L-glutamate + H2O ⇌ L-alanine + L-glutamate in the cytosol. Hydrolysis of L-alanyl-L-glutamate (EC 3.4.11.23), encoded by (ERR2221262.contigs.RAST.CDS.2120 or ERR2221262.contigs.RAST.CDS.3674) or (ERR2221262.contigs.RAST.CDS.1071 or ERR2221262.contigs.RAST.CDS.624) or ERR2221262.contigs.RAST.CDS.2984. MetaNetX MNXR46338.
- L-alanylglycine + H2O ⇌ L-alanine + Glycine in the cytosol. Hydrolysis of L-alanylglycine (EC 3.4.11.23), encoded by (ERR2221262.contigs.RAST.CDS.3674 or ERR2221262.contigs.RAST.CDS.2120) or (ERR2221262.contigs.RAST.CDS.1071 or ERR2221262.contigs.RAST.CDS.624) or ERR2221262.contigs.RAST.CDS.2984. MetaNetX MNXR63968.
- L-alanyl-L-histidine + H2O ⇌ L-alanine + L-histidine in the cytosol. Hydrolysis of L-alanyl-L-histidine (EC 3.4.11.23), encoded by (ERR2221262.contigs.RAST.CDS.3674 or ERR2221262.contigs.RAST.CDS.2120) or (ERR2221262.contigs.RAST.CDS.624 or ERR2221262.contigs.RAST.CDS.1071) or ERR2221262.contigs.RAST.CDS.2984. MetaNetX MNXR63969.
- L-alanyl-L-leucine + H2O ⇌ L-alanine + L-leucine in the cytosol. Hydrolysis of L-alanyl-L-leucine (EC 3.4.11.23), encoded by (ERR2221262.contigs.RAST.CDS.2120 or ERR2221262.contigs.RAST.CDS.3674) or (ERR2221262.contigs.RAST.CDS.1071 or ERR2221262.contigs.RAST.CDS.624) or ERR2221262.contigs.RAST.CDS.2984. MetaNetX MNXR14387.
- L-alanyl-L-threonine + H2O ⇌ L-alanine + L-threonine in the cytosol. Hydrolysis of L-alanyl-L-threonine (EC 3.4.11.23), encoded by (ERR2221262.contigs.RAST.CDS.3674 or ERR2221262.contigs.RAST.CDS.2120) or (ERR2221262.contigs.RAST.CDS.624 or ERR2221262.contigs.RAST.CDS.1071) or ERR2221262.contigs.RAST.CDS.2984. MetaNetX MNXR80879.
- H2O + L-methionyl-L-alanine ⇌ L-alanine + L-methionine in the cytosol. Hydrolysis of L-methionyl-L-alanine (EC 3.4.11.23), encoded by (ERR2221262.contigs.RAST.CDS.3674 or ERR2221262.contigs.RAST.CDS.2120) or (ERR2221262.contigs.RAST.CDS.624 or ERR2221262.contigs.RAST.CDS.1071) or ERR2221262.contigs.RAST.CDS.2984. MetaNetX MNXR80876.
- Glycyl-L-methionine + H2O ⇌ Glycine + L-methionine in the cytosol. Hydrolysis of Glycyl-L-methionine (EC 3.4.11.23), encoded by (ERR2221262.contigs.RAST.CDS.3674 or ERR2221262.contigs.RAST.CDS.2120) or (ERR2221262.contigs.RAST.CDS.624 or ERR2221262.contigs.RAST.CDS.1071) or ERR2221262.contigs.RAST.CDS.2984. MetaNetX MNXR63965.
- Glycyl-L-asparagine + H2O ⇌ L-asparagine + Glycine in the cytosol. Hydrolysis of Glycyl-L-asparagine (EC 3.4.11.23), encoded by (ERR2221262.contigs.RAST.CDS.3674 or ERR2221262.contigs.RAST.CDS.2120) or (ERR2221262.contigs.RAST.CDS.624 or ERR2221262.contigs.RAST.CDS.1071) or ERR2221262.contigs.RAST.CDS.2984. MetaNetX MNXR63971.
- Glycyl-L-aspartate + H2O ⇌ L-aspartate + Glycine in the cytosol. Hydrolysis of Glycyl-L-aspartate (EC 3.4.11.23), encoded by (ERR2221262.contigs.RAST.CDS.2120 or ERR2221262.contigs.RAST.CDS.3674) or (ERR2221262.contigs.RAST.CDS.624 or ERR2221262.contigs.RAST.CDS.1071) or ERR2221262.contigs.RAST.CDS.2984. MetaNetX MNXR63975.
- Glycyl-L-glutamine + H2O ⇌ L-glutamine + Glycine in the cytosol. Hydrolysis of Glycyl-L-glutamine (EC 3.4.11.23), encoded by (ERR2221262.contigs.RAST.CDS.3674 or ERR2221262.contigs.RAST.CDS.2120) or (ERR2221262.contigs.RAST.CDS.624 or ERR2221262.contigs.RAST.CDS.1071) or ERR2221262.contigs.RAST.CDS.2984. MetaNetX MNXR63972.
- Glycyl-L-glutamate + H2O ⇌ L-glutamate + Glycine in the cytosol. Hydrolysis of Glycyl-L-glutamate (EC 3.4.11.23), encoded by (ERR2221262.contigs.RAST.CDS.3674 or ERR2221262.contigs.RAST.CDS.2120) or (ERR2221262.contigs.RAST.CDS.1071 or ERR2221262.contigs.RAST.CDS.624) or ERR2221262.contigs.RAST.CDS.2984. MetaNetX MNXR63973.
- Glycylleucine + H2O ⇌ Glycine + L-leucine in the cytosol. Hydrolysis of Glycylleucine (EC 3.4.11.2), encoded by (ERR2221262.contigs.RAST.CDS.2120 or ERR2221262.contigs.RAST.CDS.3674) or (ERR2221262.contigs.RAST.CDS.1071 or ERR2221262.contigs.RAST.CDS.624) or ERR2221262.contigs.RAST.CDS.2984. MetaNetX MNXR100349.
- Glycylphenylalanine + H2O ⇌ Glycine + L-phenylalanine in the cytosol. Hydrolysis of Glycylphenylalanine (EC 3.4.11.2), encoded by (ERR2221262.contigs.RAST.CDS.3674 or ERR2221262.contigs.RAST.CDS.2120) or (ERR2221262.contigs.RAST.CDS.624 or ERR2221262.contigs.RAST.CDS.1071) or ERR2221262.contigs.RAST.CDS.2984. MetaNetX MNXR100357.
- Glycylproline + H2O ⇌ Glycine + L-proline in the cytosol. Hydrolysis of Prolylglycine (EC 3.4.13.18), encoded by (ERR2221262.contigs.RAST.CDS.3674 or ERR2221262.contigs.RAST.CDS.2120) or (ERR2221262.contigs.RAST.CDS.624 or ERR2221262.contigs.RAST.CDS.1071) or ERR2221262.contigs.RAST.CDS.2984. MetaNetX MNXR100360.
- Glycyl-L-tyrosine + H2O ⇌ Glycine + L-tyrosine in the cytosol. Hydrolysis of Glycyl-L-tyrosine (EC 3.4.11.23), encoded by (ERR2221262.contigs.RAST.CDS.2120 or ERR2221262.contigs.RAST.CDS.3674) or (ERR2221262.contigs.RAST.CDS.1071 or ERR2221262.contigs.RAST.CDS.624) or ERR2221262.contigs.RAST.CDS.2984. MetaNetX MNXR29607.
- Gly-Cys + H2O → L-cysteine + Glycine in the cytosol. Gly-Cys aminopeptidase, encoded by (ERR2221262.contigs.RAST.CDS.2120 or ERR2221262.contigs.RAST.CDS.3674) or (ERR2221262.contigs.RAST.CDS.624 or ERR2221262.contigs.RAST.CDS.1071) or ERR2221262.contigs.RAST.CDS.2984. MetaNetX MNXR29604.

Genes: ERR2221262.contigs.RAST.CDS.2120, ERR2221262.contigs.RAST.CDS.3674, ERR2221262.contigs.RAST.CDS.624, ERR2221262.contigs.RAST.CDS.1071, ERR2221262.contigs.RAST.CDS.2984